Organism: Pasteurella multocida subsp. multocida str. Pm70. Proteins placed by automatic annotation (unreviewed entries).

Member: triose-phosphate isomerase (EC 5.3.1.1). Genes: tpiA_2 (PM1640, Q9CKH8)
  D-glyceraldehyde 3-phosphate = dihydroxyacetone phosphate [RHEA:18585]

Pathway: gluconeogenesis (carbohydrate biosynthesis) in Pasteurella multocida subsp. multocida str. Pm70.
